# Amino acid metabolism > degradation > threonine > threonine dehydratase

Organism: Asparagus officinalis
Source: MapMan bin assignment (PLAZA 5.0)

Genes assigned to this bin (2):
- evm.TU.AsparagusV1_03.1638.V1.1
- evm.TU.AsparagusV1_07.3566.V1.1

Identifier: 4.2.5.2
Parent bin: Amino acid metabolism > degradation > threonine
